Organism: Zoysia japonica ssp. nagirizaki
Source: MapMan bin assignment (PLAZA 5.0)

Genes assigned to this bin (8):
Zjn_sc00003.1.g07380.1.sm.mkhc, Zjn_sc00013.1.g02940.1.sm.mkhc, Zjn_sc00017.1.g05630.1.sm.mk, Zjn_sc00059.1.g01420.1.am.mk, Zjn_sc00059.1.g02180.1.sm.mkhc, Zjn_sc00064.1.g00370.1.sm.mk, Zjn_sc00439.1.g00010.1.am.mk, Zjn_sc01440.1.g00010.1.am.mk

MapMan bin: Multi-process regulation > phosphatidylinositol and inositol phosphate system > biosynthesis > inositol phosphate kinase activities > inositol polyphosphate kinase (ITPK)
Identifier: 27.5.1.5.3
Parent bin: Multi-process regulation > phosphatidylinositol and inositol phosphate system > biosynthesis > inositol phosphate kinase activities
